A KEGG organism pathway
Organism: Drosophila yakuba (Eukaryotes > Animals > Insects > Diptera)
Genes are placed on KEGG's reference pathway by orthology. The organism may not use every step.

## Reaction sequence 1
(1) alpha-D-Glucose => alpha-D-Glucose 6-phosphate. ATP + alpha-D-Glucose <=> ADP + alpha-D-Glucose 6-phosphate (R01786, EC 2.7.1.1). Catalysed by hexokinase: Dyak_Hex-C (Dyak_GE12255), Dyak_Hex-A (Dyak_GE17799), Dyak_Hex-t1 (Dyak_GE23668), Dyak_Hex-t2 (Dyak_GE23669). Alternatively: alpha-D-Glucose + ADP <=> alpha-D-Glucose 6-phosphate + AMP (R09085, EC 2.7.1.147). Catalysed by ADP-dependent glucokinase: Dyak_GE21996.
(2) alpha-D-Glucose 6-phosphate <=> D-Fructose 6-phosphate (R13199, EC 5.3.1.9). Catalysed by glucose-6-phosphate isomerase: Dyak_Pgi (Dyak_GE22729).
(3) D-Fructose 6-phosphate => D-Fructose 1,6-bisphosphate. ATP + D-Fructose 6-phosphate <=> ADP + D-Fructose 1,6-bisphosphate (R00756, EC 2.7.1.11). Catalysed by 6-phosphofructokinase 1: Dyak_Pfk (Dyak_GE19339).
(4) D-Fructose 1,6-bisphosphate <=> Glycerone phosphate + D-Glyceraldehyde 3-phosphate (R01068, EC 4.1.2.13). Catalysed by fructose-bisphosphate aldolase, class I: Dyak_GE10635, Dyak_GE23665.
(5) Glycerone phosphate <=> D-Glyceraldehyde 3-phosphate. D-Glyceraldehyde 3-phosphate <=> Glycerone phosphate (R01015, EC 5.3.1.1). Catalysed by triosephosphate isomerase (TIM): Dyak_Tpi (Dyak_GE23412).
(6) D-Glyceraldehyde 3-phosphate <=> 3-Phospho-D-glyceroyl phosphate. D-Glyceraldehyde 3-phosphate + Orthophosphate + NAD+ <=> 3-Phospho-D-glyceroyl phosphate + NADH + H+ (R01061, EC 1.2.1.12). Catalysed by glyceraldehyde 3-phosphate dehydrogenase (phosphorylating): Dyak_GE14229, Dyak_GE17231, Dyak_Gapdh1 (Dyak_GE23629).
(7) 3-Phospho-D-glyceroyl phosphate <=> 3-Phospho-D-glycerate. ATP + 3-Phospho-D-glycerate <=> ADP + 3-Phospho-D-glyceroyl phosphate (R01512, EC 2.7.2.3). Catalysed by phosphoglycerate kinase: Dyak_GE15048, Dyak_GE15053.
(8) 3-Phospho-D-glycerate <=> 2-Phospho-D-glycerate. 2-Phospho-D-glycerate <=> 3-Phospho-D-glycerate (R01518, EC 5.4.2.11). Catalysed by 2,3-bisphosphoglycerate-dependent phosphoglycerate mutase: Dyak_GE10295, Dyak_Pglym78 (Dyak_GE23839), Dyak_GE24538.
(9) 2-Phospho-D-glycerate <=> Phosphoenolpyruvate. 2-Phospho-D-glycerate <=> Phosphoenolpyruvate + H2O (R00658, EC 4.2.1.11). Catalysed by enolase 1/2/3: Dyak_GE15467.
(10) Phosphoenolpyruvate => Pyruvate. ATP + Pyruvate <=> ADP + Phosphoenolpyruvate (R00200, EC 2.7.1.40). Catalysed by pyruvate kinase: Dyak_PyK (Dyak_GE10289), Dyak_GE10290, Dyak_GE18182, Dyak_GE19784, Dyak_GE22147, Dyak_GE23029, Dyak_GE27722.

## Reaction sequence 2
(1) Oxaloacetate => Phosphoenolpyruvate. GTP + Oxaloacetate <=> GDP + Phosphoenolpyruvate + CO2 (R00431, EC 4.1.1.32). Catalysed by phosphoenolpyruvate carboxykinase (GTP): Dyak_GE11979, Dyak_GE11980. Alternatively: ITP + Oxaloacetate <=> IDP + Phosphoenolpyruvate + CO2 (R00726, EC 4.1.1.32). Catalysed by phosphoenolpyruvate carboxykinase (GTP): Dyak_GE11979, Dyak_GE11980.
(2) Phosphoenolpyruvate <=> 2-Phospho-D-glycerate. Reaction R00658 (Dyak_GE15467), as in step 9 of reaction sequence 1.
(3) 2-Phospho-D-glycerate <=> 3-Phospho-D-glycerate. Reaction R01518 (Dyak_GE10295, Dyak_Pglym78, Dyak_GE24538), as in step 8 of reaction sequence 1.
(4) 3-Phospho-D-glycerate <=> 3-Phospho-D-glyceroyl phosphate. Reaction R01512 (Dyak_GE15048, Dyak_GE15053), as in step 7 of reaction sequence 1.
(5) 3-Phospho-D-glyceroyl phosphate <=> D-Glyceraldehyde 3-phosphate. Reaction R01061 (Dyak_GE14229, Dyak_GE17231, Dyak_Gapdh1), as in step 6 of reaction sequence 1.
(6) D-Glyceraldehyde 3-phosphate <=> Glycerone phosphate. Reaction R01015 (Dyak_Tpi), as in step 5 of reaction sequence 1.
(7) Glycerone phosphate + D-Glyceraldehyde 3-phosphate <=> D-Fructose 1,6-bisphosphate. Reaction R01068 (Dyak_GE10635, Dyak_GE23665), as in step 4 of reaction sequence 1.
(8) D-Fructose 1,6-bisphosphate => D-Fructose 6-phosphate. D-Fructose 1,6-bisphosphate + H2O <=> D-Fructose 6-phosphate + Orthophosphate (R00762, EC 3.1.3.11). Catalysed by fructose-1,6-bisphosphatase I: Dyak_GE12630.

## Reaction sequence 3
(1) Pyruvate + Thiamin diphosphate => 2-(alpha-Hydroxyethyl)thiamine diphosphate. Pyruvate + Thiamin diphosphate <=> 2-(alpha-Hydroxyethyl)thiamine diphosphate + CO2 (R00014, EC 1.2.4.1). Catalysed by pyruvate dehydrogenase E1 component subunit alpha: Dyak_GE16361, Dyak_GE16362; pyruvate dehydrogenase E1 component subunit beta: Dyak_GE23833.
(2) 2-(alpha-Hydroxyethyl)thiamine diphosphate + Enzyme N6-(lipoyl)lysine <=> [Dihydrolipoyllysine-residue acetyltransferase] S-acetyldihydrolipoyllysine + Thiamin diphosphate (R03270, EC 1.2.4.1). Catalysed by pyruvate dehydrogenase E1 component subunit alpha: Dyak_GE16361, Dyak_GE16362; pyruvate dehydrogenase E1 component subunit beta: Dyak_GE23833.
(3) [Dihydrolipoyllysine-residue acetyltransferase] S-acetyldihydrolipoyllysine <=> Acetyl-CoA + Enzyme N6-(dihydrolipoyl)lysine. Acetyl-CoA + Enzyme N6-(dihydrolipoyl)lysine <=> CoA + [Dihydrolipoyllysine-residue acetyltransferase] S-acetyldihydrolipoyllysine (R02569, EC 2.3.1.12). Catalysed by pyruvate dehydrogenase E2 component (dihydrolipoyllysine-residue acetyltransferase): Dyak_GE14551.
* Alternative to steps 1-3: Pyruvate => Acetyl-CoA. Pyruvate + CoA + NAD+ <=> Acetyl-CoA + CO2 + NADH + H+ (R00209, EC 1.2.1.104). Catalysed by pyruvate dehydrogenase E1 component subunit alpha: Dyak_GE16361, Dyak_GE16362; pyruvate dehydrogenase E1 component subunit beta: Dyak_GE23833; dihydrolipoyl dehydrogenase: Dyak_GE19931; pyruvate dehydrogenase E2 component (dihydrolipoyllysine-residue acetyltransferase): Dyak_GE14551.
(4) Enzyme N6-(dihydrolipoyl)lysine <=> Enzyme N6-(lipoyl)lysine. Enzyme N6-(dihydrolipoyl)lysine + NAD+ <=> Enzyme N6-(lipoyl)lysine + NADH + H+ (R07618, EC 1.8.1.4). Catalysed by dihydrolipoyl dehydrogenase: Dyak_GE19931.

## Further reactions
* alpha-D-Glucose <=> beta-D-Glucose (R01602, EC 5.1.3.3). Catalysed by aldose 1-epimerase: Dyak_GE16137, Dyak_GE18537, Dyak_GE19780, Dyak_GE19781, Dyak_GE20511, Dyak_GE23041, Dyak_GE23042.
* beta-D-Glucose => beta-D-Glucose 6-phosphate. ATP + beta-D-Glucose <=> ADP + beta-D-Glucose 6-phosphate (R01600, EC 2.7.1.1). Catalysed by hexokinase: Dyak_Hex-C, Dyak_Hex-A, Dyak_Hex-t1, Dyak_Hex-t2.
* beta-D-Glucose <=> beta-D-Glucose 6-phosphate. beta-D-Glucose + ADP <=> beta-D-Glucose 6-phosphate + AMP (R09086, EC 2.7.1.147). Catalysed by ADP-dependent glucokinase: Dyak_GE21996.
* alpha-D-Glucose 6-phosphate => alpha-D-Glucose. alpha-D-Glucose 6-phosphate + H2O <=> alpha-D-Glucose + Orthophosphate (R01788, EC 3.1.3.9). Catalysed by glucose-6-phosphatase: Dyak_GE15022.
* alpha-D-Glucose 6-phosphate <=> beta-D-Glucose 6-phosphate (R02739, EC 5.1.3.15, 5.3.1.9). Catalysed by glucose-6-phosphate 1-epimerase: Dyak_GE11470; glucose-6-phosphate isomerase: Dyak_Pgi.
* alpha-D-Glucose 6-phosphate <=> beta-D-Fructose 6-phosphate (R02740, EC 5.3.1.9). Catalysed by glucose-6-phosphate isomerase: Dyak_Pgi.
* 2,3-Bisphospho-D-glycerate => 2-Phospho-D-glycerate. 2,3-Bisphospho-D-glycerate + H2O <=> 2-Phospho-D-glycerate + Orthophosphate (R09532, EC 3.1.3.80). Catalysed by multiple inositol-polyphosphate phosphatase / 2,3-bisphosphoglycerate 3-phosphatase: Dyak_GE16484, Dyak_GE22212.
* Acetate => Acetyl-CoA. ATP + Acetate + CoA <=> AMP + Diphosphate + Acetyl-CoA (R00235, EC 6.2.1.1). Catalysed by acetyl-CoA synthetase: Dyak_GE22350, Dyak_GE22961.
* Acetaldehyde <=> Acetate. Acetaldehyde + NAD+ + H2O <=> Acetate + NADH + H+ (R00710, EC 1.2.1.3). Catalysed by aldehyde dehydrogenase (NAD+): Dyak_GE10603, Dyak_GE18837; aldehyde dehydrogenase family 7 member A1: Dyak_GE22513, Dyak_GE22917.
* Acetaldehyde <=> Acetate. Acetaldehyde + NADP+ + H2O <=> Acetate + NADPH + H+ (R00711, EC 1.2.1.5). Catalysed by aldehyde dehydrogenase (NAD(P)+): Dyak_GE23970.
* (S)-Lactate <=> Pyruvate. (S)-Lactate + NAD+ <=> Pyruvate + NADH + H+ (R00703, EC 1.1.1.27). Catalysed by L-lactate dehydrogenase: Dyak_GE12554, Dyak_GE20486.
* Ethanol <=> Acetaldehyde. Ethanol + NADP+ <=> Acetaldehyde + NADPH + H+ (R00746, EC 1.1.1.2). Catalysed by alcohol dehydrogenase (NADP+): Dyak_GE25752.
* Ethanol <=> Acetaldehyde. Ethanol + NAD+ <=> Acetaldehyde + NADH + H+ (R00754, EC 1.1.1.1). Catalysed by alcohol dehydrogenase: Dyak_jgw (Dyak_GE10683), Dyak_Adh (Dyak_GE19037), Dyak_GE23092, Dyak_GE23093, Dyak_GE23094; S-(hydroxymethyl)glutathione dehydrogenase / alcohol dehydrogenase: Dyak_GE24658.
* D-Glucose 1-phosphate <=> alpha-D-Glucose 6-phosphate (R00959, EC 5.4.2.2). Catalysed by phosphoglucomutase: Dyak_GE22565, Dyak_Pgm (Dyak_GE22586); phosphoglucomutase / phosphopentomutase: Dyak_GE12285.

Name of this pathway: Glycolysis / Gluconeogenesis - Drosophila yakuba
KEGG pathway dya00010
Class: Metabolism > Carbohydrate metabolism

Glycolysis is the process of converting glucose into pyruvate and generating small amounts of ATP (energy) and NADH (reducing power). It is a central pathway that produces important precursor metabolites: six-carbon compounds of glucose-6P and fructose-6P and three-carbon compounds of glycerone-P, glyceraldehyde-3P, glycerate-3P, phosphoenolpyruvate, and pyruvate. Acetyl-CoA, another important precursor metabolite, is produced by oxidative decarboxylation of pyruvate. When the enzyme genes of this pathway are examined in completely sequenced genomes, the reaction steps of three-carbon compounds from glycerone-P to pyruvate form a conserved core module, which is found in almost all organisms and which sometimes contains operon structures in bacterial genomes. Gluconeogenesis is a synthesis pathway of glucose from noncarbohydrate precursors. It is essentially a reversal of glycolysis with minor variations of alternative paths.

## Modules complete in this genome
* Glycolysis, core module involving three-carbon compounds (M00002)
* Gluconeogenesis, oxaloacetate => fructose-6P (M00003)
* Glycolysis (Embden-Meyerhof pathway), glucose => pyruvate (M00001)
* Pyruvate oxidation, pyruvate => acetyl-CoA (M00307)
